AGORA2 Collinsella aerofaciens ERR1203940: Fructose and mannose metabolism
Organism: Collinsella aerofaciens ERR1203940
5 reactions and 4 genes.

1. D-Fructose 1-Phosphate D-Glyceraldehyde-3-Phosphate-Lyase (FBA2), EC 4.1.2.13
   D-Fructose 1-phosphate <-> Dihydroxyacetone phosphate + D-Glyceraldehyde  (cytosol)
   Genes: ERR1203940.contigs.RAST.CDS.855

2. Hexokinase (D-Mannose:ATP) (HEX4), EC 2.7.1.1, 2.7.1.7
   ATP + D-Mannose -> ADP + proton + D-Mannose 6-phosphate  (cytosol)

3. Mannose-6-Phosphate Isomerase (MAN6PI), EC 5.3.1.8
   D-Mannose 6-phosphate <-> D-Fructose 6-phosphate  (cytosol)
   Genes: ERR1203940.contigs.RAST.CDS.178

4. Phosphomannomutase (PMANM), EC 5.4.2.8
   D-Mannose 1-phosphate <-> D-Mannose 6-phosphate  (cytosol)
   Genes: ERR1203940.contigs.RAST.CDS.17

5. Hexokinase (D-Fructose:ATP) (HEX7), EC 2.7.1.1, 2.7.1.4
   ATP + D-Fructose -> ADP + D-Fructose 6-phosphate + proton  (cytosol)
   Genes: ERR1203940.contigs.RAST.CDS.128

Genes: ERR1203940.contigs.RAST.CDS.855, ERR1203940.contigs.RAST.CDS.128, ERR1203940.contigs.RAST.CDS.178, ERR1203940.contigs.RAST.CDS.17